Beta-ketoadipate pathway in Algoriella xinjiangensis

Class: Aromatic compound metabolism. Proteins placed by automatic annotation (unreviewed entries).

Sub-pathway: 5-oxo-4,5-dihydro-2-furylacetate from catechol
Step 3 of 3: muconolactone Delta-isomerase (EC 5.3.3.4). Genes: SAMN05421738_11131 (A0A1I4YFF9)
  (S)-muconolactone = (4,5-dihydro-5-oxofuran-2-yl)-acetate [RHEA:12348]
